LOC103337405 targets
Prunus mume, PlantRegMap

Product: ethylene-responsive transcription factor ERF027-like
Method: promoter scan with the factor's binding motif, no further support

Genes with the motif in their promoter (247):
LOC103319023, LOC103319244, LOC103319247, LOC103319385, LOC103319530, LOC103319605, LOC103320376, LOC103320419, LOC103320555, LOC103320611, LOC103320633, LOC103320738, LOC103320832, LOC103321012, LOC103321142, LOC103321144, LOC103321145, LOC103321230, LOC103321238, LOC103321239, LOC103321506, LOC103321655, LOC103321662, LOC103321725, LOC103321763,
LOC103321796, LOC103321864, LOC103321902, LOC103321986, LOC103321988, LOC103322163, LOC103322205, LOC103322284, LOC103322372, LOC103322616, LOC103322635, LOC103322655, LOC103322809, LOC103323223, LOC103323663, LOC103323785, LOC103323837, LOC103323923, LOC103323988, LOC103323993, LOC103323995, LOC103324032, LOC103324033, LOC103324105, LOC103324368,
LOC103324434, LOC103324448, LOC103324519, LOC103325102, LOC103325215, LOC103325355, LOC103325375, LOC103325396, LOC103325543, LOC103325630, LOC103325692, LOC103326140, LOC103326557, LOC103326717, LOC103326823, LOC103327002, LOC103327170, LOC103327181, LOC103327437, LOC103327469, LOC103327558, LOC103327776, LOC103327811, LOC103327864, LOC103328046,
LOC103328075, LOC103328248, LOC103328349, LOC103328486, LOC103328490, LOC103328673, LOC103328675, LOC103328688, LOC103328758, LOC103328788, LOC103328872, LOC103328909, LOC103328911, LOC103329514, LOC103329537, LOC103329682, LOC103329782, LOC103330277, LOC103330359, LOC103330599, LOC103330601, LOC103330624, LOC103330663, LOC103330732, LOC103330733,
LOC103330734, LOC103330753, LOC103330851, LOC103330852, LOC103330896, LOC103330900, LOC103330901, LOC103330986, LOC103331099, LOC103331210, LOC103331473, LOC103331486, LOC103331500, LOC103331525, LOC103331580, LOC103331744, LOC103331807, LOC103332086, LOC103332323, LOC103332476, LOC103332824, LOC103333090, LOC103333092, LOC103333373, LOC103333390,
LOC103333923, LOC103334000, LOC103334123, LOC103334135, LOC103334285, LOC103334393, LOC103334454, LOC103334611, LOC103334675, LOC103334710, LOC103334795, LOC103334890, LOC103335010, LOC103335121, LOC103335248, LOC103335263, LOC103335290, LOC103335351, LOC103335799, LOC103336007, LOC103336136, LOC103336194, LOC103336319, LOC103336384, LOC103336548,
LOC103336738, LOC103336812, LOC103337165, LOC103337673, LOC103337724, LOC103337744, LOC103337810, LOC103338044, LOC103338382, LOC103338682, LOC103338893, LOC103339042, LOC103339725, LOC103339795, LOC103339944, LOC103340009, LOC103340137, LOC103340174, LOC103340193, LOC103340205, LOC103340287, LOC103340519, LOC103340525, LOC103340674, LOC103340860,
LOC103341132, LOC103341303, LOC103341307, LOC103341414, LOC103341547, LOC103341601, LOC103341610, LOC103341674, LOC103341739, LOC103342006, LOC103342023, LOC103342145, LOC103342179, LOC103342230, LOC103342472, LOC103342729, LOC103342730, LOC103342736, LOC103342823, LOC103342863, LOC103342912, LOC103342969, LOC103342974, LOC103343336, LOC103343339,
LOC103343366, LOC103343587, LOC103343695, LOC103343777, LOC103343882, LOC103344053, LOC103344065, LOC103344092, LOC103344172, LOC103344317, LOC103344359, LOC103344455, LOC103344537, LOC103344560, LOC107880126, LOC107880132, LOC107880133, LOC107880273, LOC107880276, LOC107880312, LOC107880318, LOC107880348, LOC107880385, LOC107880519, LOC107880541,
LOC107880685, LOC107880695, LOC107880813, LOC107880908, LOC107881020, LOC107881091, LOC107881127, LOC107881252, LOC107881377, LOC107881383, LOC107881439, LOC107881468, LOC107881485, LOC107881601, LOC107881607, LOC107881703, LOC107881806, LOC107881936, LOC107881945, TRNAA-UGC, TRNAK-UUU, TRNAP-UGG
